Organism: Haloplanus rubicundus. Proteins placed by automatic annotation (unreviewed entries).

Member: pyridoxal 5'-phosphate synthase (glutamine hydrolyzing) (EC 4.3.3.6). Genes: pdxS (DU500_00115, A0A345DYD4)
  aldehydo-D-ribose 5-phosphate + D-glyceraldehyde 3-phosphate + L-glutamine = pyridoxal 5'-phosphate + L-glutamate + phosphate + 3 H2O + H(+) [RHEA:31507]
Member: pyridoxal 5'-phosphate synthase (glutamine hydrolyzing) (EC 4.3.3.6); glutaminase (EC 3.5.1.2). Genes: pdxT (DU500_05485, A0A345EAR0)
  aldehydo-D-ribose 5-phosphate + D-glyceraldehyde 3-phosphate + L-glutamine = pyridoxal 5'-phosphate + L-glutamate + phosphate + 3 H2O + H(+) [RHEA:31507]
  L-glutamine + H2O = L-glutamate + NH4(+) [RHEA:15889]

Pathway: pyridoxal 5'-phosphate biosynthesis (cofactor biosynthesis) in Haloplanus rubicundus.
